Prephenate biosynthesis in Chitinivorax tropicus

Class: Metabolic intermediate biosynthesis. Proteins placed by automatic annotation (unreviewed entries).

Sub-pathway: prephenate from chorismate
Step 1 of 1: chorismate mutase (EC 5.4.99.5); prephenate dehydratase (EC 4.2.1.51). Genes: HNQ59_001784 (A0A840MLY2)
  chorismate = prephenate [RHEA:13897]
  prephenate + H(+) = 3-phenylpyruvate + CO2 + H2O [RHEA:21648]

Not placed at a step:
Other members. Genes: HNQ59_002060 (A0A840MP32)
